Path2Models BMID000000141280: Penicillin and cephalosporin biosynthesis
Organism: Shewanella putrefaciens (strain CN-32 / ATCC BAA-453)
2 reactions and 3 genes.
The model assigns no subsystems; reactions are grouped by the KEGG pathway of their KEGG reaction, so a group may be only a fragment of its pathway. Arrows are two-way because the pipeline did not curate directions.

1. Penicillin hydrolase (MNXR60099_i), EC 3.5.2.6
   H2O + penicillin <-> penicilloic acid  (intracellular)
   Genes: Sputcn32_2029 or Sputcn32_3157

2. R04872 (MNXR5551_i), EC 1.21.3.1
   isopenicillin N(1-) + 2 H2O <-> N-[(5S)-5-ammonio-5-carboxylatopentanoyl]-L-cysteinyl-D-valinate + dioxygen  (intracellular)
   Genes: Sputcn32_1753